# Vitamin B6 metabolism - Melampsora larici-populina
KEGG pathway mlr00750
Organism: Melampsora larici-populina (Eukaryotes > Fungi > Basidiomycetes > Pucciniomycetes)
The steps and any description are KEGG's general ones. This genome's genes are matched to them by orthology.
Class: Metabolism > Metabolism of cofactors and vitamins

## Reactions
  2-Oxo-3-hydroxy-4-phosphobutanoate <=> O-Phospho-4-hydroxy-L-threonine. O-Phospho-4-hydroxy-L-threonine + 2-Oxoglutarate <=> 2-Oxo-3-hydroxy-4-phosphobutanoate + L-Glutamate (R05085, EC 2.6.1.52). Catalysed by phosphoserine aminotransferase: MELLADRAFT_44928.
  Pyridoxine phosphate => Pyridoxal phosphate. Pyridoxine phosphate + Oxygen <=> Hydrogen peroxide + Pyridoxal phosphate (R00278, EC 1.4.3.5). Catalysed by pyridoxamine 5'-phosphate oxidase: MELLADRAFT_49104, MELLADRAFT_53036.
  D-Ribose 5-phosphate + D-Glyceraldehyde 3-phosphate + L-Glutamine => Pyridoxal phosphate. D-Ribose 5-phosphate + D-Glyceraldehyde 3-phosphate + L-Glutamine <=> Pyridoxal phosphate + L-Glutamate + 3 H2O + Orthophosphate (R10089, EC 4.3.3.6). Catalysed by pyridoxal 5'-phosphate synthase pdxS subunit: MELLADRAFT_48766; pyridoxal 5'-phosphate synthase pdxT subunit: MELLADRAFT_44377.
  O-Phospho-4-hydroxy-L-threonine => 4-Hydroxy-L-threonine. O-Phospho-4-hydroxy-L-threonine + H2O <=> 4-Hydroxy-L-threonine + Orthophosphate (R05086, EC 4.2.3.1). Catalysed by threonine synthase: MELLADRAFT_42682.
  Pyridoxine <=> Pyridoxal. Pyridoxine + NADP+ <=> Pyridoxal + NADPH + H+ (R01708, EC 1.1.1.65). Catalysed by pyridoxine 4-dehydrogenase: MELLADRAFT_114786.
  Pyridoxal => Pyridoxal phosphate. ATP + Pyridoxal <=> ADP + Pyridoxal phosphate (R00174, EC 2.7.1.35). Catalysed by pyridoxine kinase: MELLADRAFT_67224.
  Pyridoxal phosphate => Pyridoxal. Pyridoxal phosphate + H2O <=> Pyridoxal + Orthophosphate (R00173, EC 3.1.3.74). Catalysed by pyridoxal phosphate phosphatase PHOSPHO2: MELLADRAFT_110299.
  Pyridoxine <=> Pyridoxal. Pyridoxine + Oxygen <=> Pyridoxal + Hydrogen peroxide (R01711, EC 1.4.3.5). Catalysed by pyridoxamine 5'-phosphate oxidase: MELLADRAFT_49104, MELLADRAFT_53036.
  Pyridoxine => Pyridoxine phosphate. ATP + Pyridoxine <=> ADP + Pyridoxine phosphate (R01909, EC 2.7.1.35). Catalysed by pyridoxine kinase: MELLADRAFT_67224.
  Pyridoxine phosphate => Pyridoxine. Pyridoxine + Orthophosphate <=> Pyridoxine phosphate + H2O (R01911, EC 3.1.3.74). Catalysed by pyridoxal phosphate phosphatase PHOSPHO2: MELLADRAFT_110299.
  Pyridoxamine phosphate => Pyridoxal phosphate. Pyridoxamine phosphate + H2O + Oxygen <=> Pyridoxal phosphate + Ammonia + Hydrogen peroxide (R00277, EC 1.4.3.5). Catalysed by pyridoxamine 5'-phosphate oxidase: MELLADRAFT_49104, MELLADRAFT_53036.
  Pyridoxamine <=> Pyridoxal. Pyridoxamine + H2O + Oxygen <=> Pyridoxal + Ammonia + Hydrogen peroxide (R01710, EC 1.4.3.5). Catalysed by pyridoxamine 5'-phosphate oxidase: MELLADRAFT_49104, MELLADRAFT_53036.
  Pyridoxamine => Pyridoxamine phosphate. ATP + Pyridoxamine <=> ADP + Pyridoxamine phosphate (R02493, EC 2.7.1.35). Catalysed by pyridoxine kinase: MELLADRAFT_67224.
  Pyridoxamine phosphate => Pyridoxamine. Pyridoxamine + Orthophosphate <=> Pyridoxamine phosphate + H2O (R02494, EC 3.1.3.74). Catalysed by pyridoxal phosphate phosphatase PHOSPHO2: MELLADRAFT_110299.

## Compounds on the reference map, across all species
Pyridoxal phosphate; L-Glutamine; D-Ribose 5-phosphate; D-Glyceraldehyde 3-phosphate; Succinate semialdehyde; Pyridoxal; Glycolaldehyde; D-Erythrose 4-phosphate; Pyridoxine; Pyridoxamine; Pyridoxine phosphate; Pyridoxamine phosphate; 4-Pyridoxate; 4-Pyridoxolactone; 2-(Acetamidomethylene)succinate; 3-Hydroxy-2-methylpyridine-5-carboxylate; 4-Phospho-D-erythronate; 2-(Hydroxymethyl)-4-oxobutanoate; 3-Hydroxy-2-methylpyridine-4,5-dicarboxylate; 2-(Hydroxymethyl)-3-(acetamidomethylene)succinate; 3-Hydroxy-4-hydroxymethyl-2-methylpyridine-5-carboxylate; 2-Methyl-3-hydroxy-5-formylpyridine-4-carboxylate; Isopyridoxal; 5-Pyridoxolactone; 2-Oxo-3-hydroxy-4-phosphobutanoate; O-Phospho-4-hydroxy-L-threonine; 4-Hydroxy-L-threonine; 2-Amino-3-oxo-4-phosphonooxybutyrate; 3-Amino-2-oxopropyl phosphate

## Modules complete in this genome
  Pyridoxal phosphate biosynthesis, R5P + glyceraldehyde-3P + glutamine => pyridoxal-P (M00916)

## Related pathways
  Glycolysis / Gluconeogenesis; Pentose phosphate pathway; Glyoxylate and dicarboxylate metabolism; Butanoate metabolism; Thiamine metabolism
